Organism: Callorhinus ursinus. Proteins placed by automatic annotation (unreviewed entries).

Sub-pathway: L-homocysteine from S-adenosyl-L-homocysteine
Step 1 of 1: adenosylhomocysteinase (EC 3.13.2.1). Genes: AHCYL2 (A0A3Q7NIG6), AHCYL1 (A0A3Q7P3G1), AHCY (A0A3Q7PEZ4)
  S-adenosyl-L-homocysteine + H2O = L-homocysteine + adenosine [RHEA:21708]

Pathway: L-homocysteine biosynthesis (amino-acid biosynthesis) in Callorhinus ursinus.
